2781599.3 (emmamglass/ProbioticsAndWomensHealth): Citrate cycle (TCA cycle)
Organism: Streptococcus oriscaviae
6 reactions and 7 genes.
The model file names no subsystems; reactions are grouped by the subsystem or pathway that their identifiers have in BiGG, VMH, KEGG or MetaCyc, so a group may be only a fragment of its pathway.
Gene identifiers with a prefix, such as ssk:SSUD12_2111, appear to be sequence matches in KEGG and can belong to other species.

reaction | equation | compartment | EC | gene rule | PMID
Complex_II | Succinate + Q ⇌ Fumarate + QH2 | cytosol | 1.3.5.1 | ssk:SSUD12_2111 or tau:Tola_2554 or lff:LBFF_1733 or lpd:AYR62_15150 | -
Citrate Synthase | H2O + Acetyl-CoA + Oxaloacetate → Citrate + CoA + H+ | cytosol | 2.3.3.1, 2.3.3.16, 2.3.3.3 | ssk:SSUD12_0731 | -
Aconitate Hydratase | Citrate ⇌ H2O + cis-Aconitate | cytosol | 4.2.1.3, 4.2.1.4 | ssb:SSUBM407_0744 | -
Aconitate Hydratase, Cytoplasmic, Putative / Citrate Hydro-Lyase/Aconitase, Putative | cis-Aconitate + H2O ⇌ Isocitrate | cytosol | 4.2.1.3 | ssb:SSUBM407_0744 | -
Isocitrate:Nadp+ Oxidoreductase | Isocitrate + NADP ⇌ NADPH + H+ + Oxalosuccinate | cytosol | 1.1.1.42 | ssob:DK181_02530 | -
IDH (ambiguous) | Oxalosuccinate + H+ → CO2 + 2-Oxoglutarate | cytosol | 1.1.1.42, 4.1.1.- | ssob:DK181_02530 | -

Genes: ssk:SSUD12_2111, tau:Tola_2554, lff:LBFF_1733, lpd:AYR62_15150, ssk:SSUD12_0731, ssob:DK181_02530, ssb:SSUBM407_0744